One subsystem of EMBL GEMs Thiohalomonas denitrificans HLD2, a genome-scale metabolic model of Thiohalomonas denitrificans HLD2: 4 reactions and 2 genes.
The model file names no subsystems; reactions are grouped by the subsystem or pathway that their identifiers have in BiGG, VMH, KEGG or MetaCyc, so a group may be only a fragment of its pathway.

1. Glyoxalate carboligase, EC 4.1.1.47
   2 Glyoxylate + H+ → CO2 + 2 Hydroxy 3 oxopropanoate  (cytosol)
   Genes: WP_092997536.1

2. 2 hydroxy 3 oxopropionate reductase  NAD, EC 1.1.1, 1.1.1.60
   (R)-Glycerate + NAD+ ⇌ H+ + NADH + 2 Hydroxy 3 oxopropanoate  (cytosol)

3. B phosphoglucomutase, EC 5.4.2.6
   Beta D glucose 6 phosphate ⇌ Beta D Glucose 1 phosphate  (cytosol)

4. Tartrate decarboxylase, EC 4.1.1.73
   H+ + L-tartrate → CO2 + (R)-Glycerate  (cytosol)
   Genes: WP_092993145.1

Genes: WP_092997536.1, WP_092993145.1

Subsystem: Carbohydrates and related molecules